One subsystem of AGORA2 Prevotella multisaccharivorax DSM 17128, a genome-scale metabolic model of Prevotella multisaccharivorax DSM 17128, version 2.01: 30 reactions and 10 genes.
Reactions are grouped by the subsystem they have in other AGORA2 strains.

1. 3-deoxy-D-manno-octulosonic-acid 8-phosphate synthease, reversible, EC 2.5.1.55
   D-Arabinose 5-phosphate + Water + Phosphoenolpyruvate ⇌ 3-Deoxy-D-manno-octulosonate 8-phosphate + hydrogenphosphate  (cytoplasm)
   Genes: PREMU_RS09575
   MetaNetX MNXR3176

2. 3-deoxy-manno-octulosonate-8-phosphatase, EC 3.1.3.45
   Water + 3-Deoxy-D-manno-octulosonate 8-phosphate → 3-Deoxy-D-manno-2-octulosonate + hydrogenphosphate  (cytoplasm)
   Genes: PREMU_RS00310
   MetaNetX MNXR3175

3. 3-deoxy-manno-octulosonate cytidylyltransferase, EC 2.7.7.38
   CTP + 3-Deoxy-D-manno-2-octulosonate → CMP-3-deoxy-D-manno-octulosonate + Diphosphate  (cytoplasm)
   Genes: PREMU_RS05685
   MetaNetX MNXR69298

4. 3-deoxy-D-manno-octulosonic acid transferase, EC 2.4.99.13
   CMP-3-deoxy-D-manno-octulosonate + KDO-lipid IV(A) ⇌ CMP + proton + KDO(2)-lipid IV(A)  (cytoplasm)
   Genes: PREMU_RS00625
   MetaNetX MNXR3620

5. Endotoxin Synthesis (lauroyl transferase), EC 2.3.1.-
   Dodecanoyl-ACP (n-C12:0ACP) + KDO(2)-lipid IV(A) → acyl carrier protein + KDO(2)-lipid IV(A) with laurate  (cytoplasm)
   Genes: PREMU_RS03235
   MetaNetX MNXR37169

6. Endotoxin Synthesis (myristoyl transferase), EC 2.3.1.-
   KDO(2)-lipid IV(A) with laurate + Myristoyl-ACP (n-C14:0ACP) → acyl carrier protein + KDO(2)-lipid (A)  (cytoplasm)
   MetaNetX MNXR26675

7. heptosyltransferase I (LPS core synthesis), EC 2.4.1.-
   ADP-L-glycero-D-manno-heptose + KDO(2)-lipid (A) → ADP + proton + heptosyl-kdo2-lipidA  (cytoplasm)
   MetaNetX MNXR2941

8. heptosyltransferase II (LPS core synthesis), EC 2.4.1.-
   ADP-L-glycero-D-manno-heptose + heptosyl-kdo2-lipidA → ADP + proton + heptosyl-heptosyl-kdo2-lipidA  (cytoplasm)
   MetaNetX MNXR2942

9. LPS heptose kinase I (LPS core synthesis), EC 2.7.1.166
   ATP + heptosyl-heptosyl-kdo2-lipidA → ADP + proton + phospho-heptosyl-heptosyl-kdo2-lipidA  (cytoplasm)
   MetaNetX MNXR69227

10. heptosyltransferase III (LPS core synthesis), EC 2.4.1.-
   ADP-L-glycero-D-manno-heptose + phospho-heptosyl-heptosyl-kdo2-lipidA → ADP + proton + heptosyl-phospho-heptosyl-heptosyl-kdo2-lipidA  (cytoplasm)
   MetaNetX MNXR83108

11. LPS heptose kinase II (LPS core synthesis), EC 2.7.1.167
   ATP + heptosyl-phospho-heptosyl-heptosyl-kdo2-lipidA → ADP + proton + phospho-heptosyl-phospho-heptosyl-heptosyl-kdo2-lipidA  (cytoplasm)
   MetaNetX MNXR69228

12. 3-deoxy-D-manno-octulosonic acid transferase III (LPS core biosynthesis), EC 2.4.99.12
   CMP-3-deoxy-D-manno-octulosonate + phospho-heptosyl-phospho-heptosyl-heptosyl-kdo2-lipidA → CMP + proton + kdo-phospho-heptosyl-phospho-heptosyl-heptosyl-kdo2-lipidA  (cytoplasm)
   MetaNetX MNXR69478

13. rhamnosyltransferase I (LPS core biosynthesis), EC 2.4.1.-
   dTDP-L-rhamnose + kdo-phospho-heptosyl-phospho-heptosyl-heptosyl-kdo2-lipidA → dTDP + proton + inner core oligosaccharide lipid A (E coli)  (cytoplasm)
   MetaNetX MNXR94267

14. glucosyltransferase I (LPS core synthesis), EC 2.4.1.-
   inner core oligosaccharide lipid A (E coli) + UDPglucose → glucosyl-inner core oligosaccharide lipid A + proton + UDP  (cytoplasm)
   MetaNetX MNXR94192

15. galactosyltransferase I (LPS core synthesis), EC 2.4.1.-
   glucosyl-inner core oligosaccharide lipid A + UDPglucose → galactosyl-glucosyl-inner core oligosaccharide lipid A + proton + UDP  (cytoplasm)
   MetaNetX MNXR69104

16. glucosyltransferase II (LPS core synthesis), EC 2.4.1.-
   galactosyl-glucosyl-inner core oligosaccharide lipid A + UDPglucose → glucosyl-galactosyl-glucosyl-inner core oligosaccharide lipid A + proton + UDP  (cytoplasm)
   MetaNetX MNXR69158

17. glucosyltransferase III (LPS core synthesis), EC 2.4.1.-
   glucosyl-galactosyl-glucosyl-inner core oligosaccharide lipid A + UDPglucose → glucosyl-glucosyl-galactosyl-glucosyl-inner core oligosaccharide lipid A + proton + UDP  (cytoplasm)
   MetaNetX MNXR69159

18. heptosyltransferase IV (LPS core synthesis), EC 2.4.1.56
   ADP-L-glycero-D-manno-heptose + glucosyl-glucosyl-galactosyl-glucosyl-inner core oligosaccharide lipid A → ADP + core oligosaccharide lipid A + proton  (cytoplasm)
   MetaNetX MNXR83109

19. 3-deoxy-D-manno-octulosonic acid transferase, EC 2.4.99.12
   CMP-3-deoxy-D-manno-octulosonate + 2,3,23-Tetrakis(beta-hydroxymyristoyl)-D-glucosaminyl-1,6-beta-D-glucosamine 1,4-bisphosphate → CMP + proton + KDO-lipid IV(A)  (cytoplasm)
   Genes: PREMU_RS00625
   MetaNetX MNXR3619

20. sedoheptulose 7-phosphate isomerase (reversible), EC 5.3.1.-
   Sedoheptulose 7-phosphate ⇌ D-Glycero-D-manno-heptose 7-phosphate  (cytoplasm)
   MetaNetX MNXR19002

21. D-glycero-D-manno-heptose 7-phosphate kinase, EC 2.7.1.167, 2.7.7.70
   ATP + D-Glycero-D-manno-heptose 7-phosphate → ADP + D-Glycero-D-manno-heptose 1,7-bisphosphate + proton  (cytoplasm)
   MetaNetX MNXR58824

22. D-glycero-D-manno-heptose 1,7-bisphosphate phosphatase, EC 3.1.3.82, 3.1.3.83
   D-Glycero-D-manno-heptose 1,7-bisphosphate + Water → D-Glycero-D-manno-heptose 1-phosphate + hydrogenphosphate  (cytoplasm)
   MetaNetX MNXR2786

23. D-glycero-D-manno-hepose 1-phosphate adenyltransferase, EC 2.7.1.167, 2.7.7.70
   ATP + D-Glycero-D-manno-heptose 1-phosphate + proton → ADP-D-glycero-D-manno-heptose + Diphosphate  (cytoplasm)
   MetaNetX MNXR74523

24. ADP-D-glycero-D-manno-heptose epimerase, EC 5.1.3.20
   ADP-D-glycero-D-manno-heptose → ADP-L-glycero-D-manno-heptose  (cytoplasm)
   MetaNetX MNXR74422

25. dTDP-4-dehydrorhamnose reductase, reversible, EC 1.1.1.133
   dTDP-4-dehydro-6-deoxy-L-mannose(2-) + proton + Nicotinamide adenine dinucleotide phosphate - reduced ⇌ dTDP-L-rhamnose + Nicotinamide adenine dinucleotide phosphate  (cytoplasm)
   Genes: PREMU_RS06610
   MetaNetX MNXR69950

26. UDP-3-O-acetylglucosamine deacetylase, EC 3.5.1.108
   Water + UDP-3-O-(3-hydroxytetradecanoyl)-N-acetylglucosamine → Acetate + UDP-3-O-(3-hydroxytetradecanoyl)-D-glucosamine  (cytoplasm)
   MetaNetX MNXR56025

27. UDP-3-O-(3-hydroxymyristoyl)glucosamine acyltransferase, EC 2.3.1.191
   (R)-3-Hydroxytetradecanoyl-[acyl-carrier protein] + UDP-3-O-(3-hydroxytetradecanoyl)-D-glucosamine → acyl carrier protein + proton + UDP-2,3-bis(3-hydroxytetradecanoyl)glucosamine  (cytoplasm)
   Genes: PREMU_RS05290
   MetaNetX MNXR38093

28. Lipid A disaccaride synthase, EC 2.4.1.182
   2,3-Bis(3-hydroxytetradecanoyl)-beta-D-glucosaminyl 1-phosphate + UDP-2,3-bis(3-hydroxytetradecanoyl)glucosamine → proton + Lipid A Disaccharide + UDP  (cytoplasm)
   Genes: PREMU_RS12545
   MetaNetX MNXR55674

29. Tetraacyldisaccharide 4kinase, EC 2.7.1.130
   ATP + Lipid A Disaccharide → ADP + proton + 2,3,23-Tetrakis(beta-hydroxymyristoyl)-D-glucosaminyl-1,6-beta-D-glucosamine 1,4-bisphosphate  (cytoplasm)
   Genes: PREMU_RS08200
   MetaNetX MNXR5010

30. UDP-sugar hydrolase, EC 3.6.1.45
   Water + UDP-2,3-bis(3-hydroxytetradecanoyl)glucosamine → 2 proton + 2,3-Bis(3-hydroxytetradecanoyl)-beta-D-glucosaminyl 1-phosphate + UMP  (cytoplasm)
   Genes: PREMU_RS04040
   MetaNetX MNXR5314

Subsystem: Lipopolysaccharide biosynthesis